Anaplerotic Reactions in Salinicola socius SMB35
Subsystem of EMBL GEMs Salinicola socius SMB35, a genome-scale metabolic model of Salinicola socius SMB35. It holds 7 reactions and 8 genes.
The model file names no subsystems; reactions are grouped by the subsystem or pathway that their identifiers have in BiGG, VMH, KEGG or MetaCyc, so a group may be only a fragment of its pathway.

reaction | equation | compartment | EC | gene rule | PMID
Isocitrate lyase | Isocitrate => Glyoxylate + Succinate | cytosol | 4.1.3.1 | WP_075570765.1 | -
Malate synthase | Acetyl-CoA + Glyoxylate + H2O => CoA + H+ + L-Malate | cytosol | 2.3.3.9 | WP_075568648.1 | -
Malic enzyme (NAD) | L-Malate + NAD+ => CO2 + NADH + Pyruvate | cytosol | 1.1.1.39 | WP_075568137.1 or WP_075568190.1 | -
Inorganic diphosphatase | H2O + Diphosphate => H+ + 2 Phosphate | cytosol | 3.6.1.1 | WP_075570264.1 or WP_075571251.1 | -
Inorganic triphosphatase | H2O + Inorganic triphosphate => H+ + Phosphate + Diphosphate | cytosol | 3.6.1.25 | WP_075571251.1 | -
Phosphoenolpyruvate carboxylase | CO2 + H2O + Phosphoenolpyruvate => H+ + Oxaloacetate + Phosphate | cytosol | 4.1.1.31 | WP_075568840.1 | -
Phosphoenolpyruvate carboxykinase | ATP + Oxaloacetate => ADP + CO2 + Phosphoenolpyruvate | cytosol | 4.1.1.49 | WP_075571206.1 | -

Genes: WP_075570765.1, WP_075568648.1, WP_075568137.1, WP_075568190.1, WP_075570264.1, WP_075571251.1, WP_075568840.1, WP_075571206.1